Glycolysis in Aurantiacibacter marinus

Class: Carbohydrate degradation. Proteins placed by automatic annotation (unreviewed entries).

Sub-pathway: D-glyceraldehyde 3-phosphate and glycerone phosphate from D-glucose
Step 2 of 4: glucose-6-phosphate isomerase (EC 5.3.1.9). Genes: pgi (AAV99_10160, A0A0H0XLA4)
  alpha-D-glucose 6-phosphate = beta-D-fructose 6-phosphate [RHEA:11816]
Step 3 of 4: diphosphate--fructose-6-phosphate 1-phosphotransferase (EC 2.7.1.90). Genes: pfp (AAV99_12830, A0A0H0XKS7)
  beta-D-fructose 6-phosphate + diphosphate = beta-D-fructose 1,6-bisphosphate + phosphate + H(+) [RHEA:13613]

Sub-pathway: D-glyceraldehyde 3-phosphate from glycerone phosphate
Step 1 of 1: triose-phosphate isomerase (EC 5.3.1.1). Genes: tpiA (AAV99_09650, A0A0H0XNN3)
  D-glyceraldehyde 3-phosphate = dihydroxyacetone phosphate [RHEA:18585]

Sub-pathway: pyruvate from D-glyceraldehyde 3-phosphate
Step 2 of 5: phosphoglycerate kinase (EC 2.7.2.3). Genes: pgk (AAV99_08525, A0A0H0XP72)
  (2R)-3-phosphoglycerate + ATP = (2R)-3-phospho-glyceroyl phosphate + ADP [RHEA:14801]
Step 3 of 5: phosphoglycerate mutase (2,3-diphosphoglycerate-dependent) (EC 5.4.2.11); phosphoglycerate mutase (2,3-diphosphoglycerate-independent) (EC 5.4.2.12). Genes: gpmA (AAV99_04615, A0A0H0XQF9)
  (2R)-2-phosphoglycerate = (2R)-3-phosphoglycerate [RHEA:15901]
Step 4 of 5: phosphopyruvate hydratase (EC 4.2.1.11). Genes: eno (AAV99_08970, A0A0H0XPJ3)
  (2R)-2-phosphoglycerate = phosphoenolpyruvate + H2O [RHEA:10164]
Step 5 of 5: pyruvate kinase (EC 2.7.1.40). Genes: AAV99_02855 (A0A0H0XRG4)
  pyruvate + ATP = phosphoenolpyruvate + ADP + H(+) [RHEA:18157]

Not placed at a step:
Other members. Genes: AAV99_08540 (A0A0H0XTX0)
